Pathway: beta-Alanine metabolism - Planococcus donghaensis
KEGG pathway pdg00410
Organism: Planococcus donghaensis (Prokaryotes > Bacteria > Bacilli > Planococcus)
The steps and any description are KEGG's general ones. This genome's genes are matched to them by orthology.
Class: Metabolism > Metabolism of other amino acids

## Reactions
Propanoyl-CoA <=> Propenoyl-CoA. Electron-transferring flavoprotein + Propanoyl-CoA <=> Reduced electron-transferring flavoprotein + Propenoyl-CoA (R04432, EC 1.3.8.1). Catalysed by butyryl-CoA dehydrogenase: BCM40_03075.
beta-Alanine => Pantothenate. ATP + (R)-Pantoate + beta-Alanine <=> AMP + Diphosphate + Pantothenate (R02473, EC 6.3.2.1). Catalysed by pantoate--beta-alanine ligase: BCM40_06410.
L-Aspartate => beta-Alanine. L-Aspartate <=> beta-Alanine + CO2 (R00489, EC 4.1.1.11). Catalysed by aspartate 1-decarboxylase: BCM40_06415.
3-Ureidopropionate <=> beta-Alanine. 3-Ureidopropionate + H2O <=> beta-Alanine + CO2 + Ammonia (R00905, EC 3.5.1.6). Catalysed by beta-ureidopropionase / N-carbamoyl-L-amino-acid hydrolase: BCM40_04395.
3-Aminopropanal => beta-Alanine. 3-Aminopropanal + NAD+ + H2O <=> beta-Alanine + NADH + H+ (R00904, EC 1.2.1.3). Catalysed by aldehyde dehydrogenase (NAD+): BCM40_04885, BCM40_12040.
4-Aminobutyraldehyde => 4-Aminobutanoate. 4-Aminobutyraldehyde + NAD+ + H2O <=> 4-Aminobutanoate + NADH + H+ (R02549, EC 1.2.1.3). Catalysed by aldehyde dehydrogenase (NAD+): BCM40_04885, BCM40_12040.
